Pathway: Peptidoglycan biosynthesis - Moritella viscosa
KEGG pathway mvs00550
Organism: Moritella viscosa (Prokaryotes > Bacteria > other Gammaproteobacteria > Moritella)
Projected from a reference pathway through KEGG orthologs, so not all of it need apply to this organism.
Class: Metabolism > Glycan biosynthesis and metabolism

Peptidoglycan is a macromolecule made of long aminosugar strands cross-linked by short peptides. It forms the cell wall in bacteria surrounding the cytoplasmic membrane. The glycan strands are typically comprised of repeating N-acetylglucosamine (GlcNAc) and N-acetylmuramic acid (MurNAc) disaccharides. Each MurNAc is linked to a peptide of three to five amino acid residues. Disaccharide subunits are first assembled on the cytoplasmic side of the bacterial membrane on a polyisoprenoid anchor (lipid I and II). Polymerization of disaccharide subunits by transglycosylases and cross-linking of glycan strands by transpeptidases occur on the other side of the membrane. Bacterial cell wall biosynthesis inhibitors form a major class of antibiotics.

Reactions
- UDP-N-acetyl-alpha-D-glucosamine => UDP-N-acetyl-3-(1-carboxyvinyl)-D-glucosamine. Phosphoenolpyruvate + UDP-N-acetyl-alpha-D-glucosamine <=> UDP-N-acetyl-3-(1-carboxyvinyl)-D-glucosamine + Orthophosphate (R00660, EC 2.5.1.7). Catalysed by UDP-N-acetylglucosamine 1-carboxyvinyltransferase: murA (MVIS_4211).
- UDP-N-acetyl-3-(1-carboxyvinyl)-D-glucosamine => UDP-N-acetylmuramate. UDP-N-acetylmuramate + NAD+ <=> UDP-N-acetyl-3-(1-carboxyvinyl)-D-glucosamine + NADH + H+ (R03191, EC 1.3.1.98). Catalysed by UDP-N-acetylmuramate dehydrogenase: murB (MVIS_0211).
- UDP-N-acetylmuramate => UDP-N-acetylmuramoyl-L-alanine. ATP + UDP-N-acetylmuramate + L-Alanine <=> ADP + Orthophosphate + UDP-N-acetylmuramoyl-L-alanine (R03193, EC 6.3.2.8). Catalysed by UDP-N-acetylmuramate--alanine ligase: murC (MVIS_4184).
- UDP-N-acetylmuramoyl-L-alanine => UDP-N-acetylmuramoyl-L-alanyl-D-glutamate. ATP + UDP-N-acetylmuramoyl-L-alanine + D-Glutamate <=> ADP + Orthophosphate + UDP-N-acetylmuramoyl-L-alanyl-D-glutamate (R02783, EC 6.3.2.9). Catalysed by UDP-N-acetylmuramoylalanine--D-glutamate ligase: murD (MVIS_4187).
- UDP-N-acetylmuramoyl-L-alanyl-gamma-D-glutamyl-L-lysine + D-Alanyl-D-alanine => UDPMurNAc(oyl-L-Ala-D-gamma-Glu-L-Lys-D-Ala-D-Ala). ATP + UDP-N-acetylmuramoyl-L-alanyl-gamma-D-glutamyl-L-lysine + D-Alanyl-D-alanine <=> ADP + Orthophosphate + UDPMurNAc(oyl-L-Ala-D-gamma-Glu-L-Lys-D-Ala-D-Ala) (R04573, EC 6.3.2.10). Catalysed by UDP-N-acetylmuramoyl-tripeptide--D-alanyl-D-alanine ligase: murF (MVIS_4189).
- UDPMurNAc(oyl-L-Ala-D-gamma-Glu-L-Lys-D-Ala-D-Ala) + di-trans,poly-cis-Undecaprenyl phosphate => MurAc(oyl-L-Ala-D-gamma-Glu-L-Lys-D-Ala-D-Ala)-diphospho-undecaprenol. UDPMurNAc(oyl-L-Ala-D-gamma-Glu-L-Lys-D-Ala-D-Ala) + di-trans,poly-cis-Undecaprenyl phosphate <=> UMP + MurAc(oyl-L-Ala-D-gamma-Glu-L-Lys-D-Ala-D-Ala)-diphospho-undecaprenol (R05629, EC 2.7.8.13). Catalysed by phospho-N-acetylmuramoyl-pentapeptide-transferase: mraY (MVIS_4188).
- MurAc(oyl-L-Ala-D-gamma-Glu-L-Lys-D-Ala-D-Ala)-diphospho-undecaprenol => Undecaprenyl-diphospho-N-acetylmuramoyl-(N-acetylglucosamine)-L-alanyl-gamma-D-glutamyl-L-lysyl-D-alanyl-D-alanine. MurAc(oyl-L-Ala-D-gamma-Glu-L-Lys-D-Ala-D-Ala)-diphospho-undecaprenol + UDP-N-acetyl-alpha-D-glucosamine <=> Undecaprenyl-diphospho-N-acetylmuramoyl-(N-acetylglucosamine)-L-alanyl-gamma-D-glutamyl-L-lysyl-D-alanyl-D-alanine + UDP (R05662, EC 2.4.1.227). Catalysed by UDP-N-acetylglucosamine--N-acetylmuramyl-(pentapeptide) pyrophosphoryl-undecaprenol N-acetylglucosamine transferase: murG (MVIS_4185).
- UDP-N-acetylmuramoyl-L-alanyl-D-glutamate => UDP-N-acetylmuramoyl-L-alanyl-gamma-D-glutamyl-meso-2,6-diaminopimelate. ATP + UDP-N-acetylmuramoyl-L-alanyl-D-glutamate + meso-2,6-Diaminoheptanedioate <=> ADP + Orthophosphate + UDP-N-acetylmuramoyl-L-alanyl-gamma-D-glutamyl-meso-2,6-diaminopimelate (R02788, EC 6.3.2.13). Catalysed by UDP-N-acetylmuramoyl-L-alanyl-D-glutamate--2,6-diaminopimelate ligase: murE (MVIS_4190).
- UDP-N-acetylmuramoyl-L-alanyl-gamma-D-glutamyl-meso-2,6-diaminopimelate + D-Alanyl-D-alanine => UDP-N-acetylmuramoyl-L-alanyl-D-glutamyl-6-carboxy-L-lysyl-D-alanyl-D-alanine. ATP + UDP-N-acetylmuramoyl-L-alanyl-gamma-D-glutamyl-meso-2,6-diaminopimelate + D-Alanyl-D-alanine <=> ADP + Orthophosphate + UDP-N-acetylmuramoyl-L-alanyl-D-glutamyl-6-carboxy-L-lysyl-D-alanyl-D-alanine (R04617, EC 6.3.2.10). Catalysed by UDP-N-acetylmuramoyl-tripeptide--D-alanyl-D-alanine ligase: murF.
- UDP-N-acetylmuramoyl-L-alanyl-D-glutamyl-6-carboxy-L-lysyl-D-alanyl-D-alanine + di-trans,poly-cis-Undecaprenyl phosphate => Undecaprenyl-diphospho-N-acetylmuramoyl-L-alanyl-D-glutamyl-meso-2,6-diaminopimeloyl-D-alanyl-D-alanine. UDP-N-acetylmuramoyl-L-alanyl-D-glutamyl-6-carboxy-L-lysyl-D-alanyl-D-alanine + di-trans,poly-cis-Undecaprenyl phosphate <=> UMP + Undecaprenyl-diphospho-N-acetylmuramoyl-L-alanyl-D-glutamyl-meso-2,6-diaminopimeloyl-D-alanyl-D-alanine (R05630, EC 2.7.8.13). Catalysed by phospho-N-acetylmuramoyl-pentapeptide-transferase: mraY.
- Undecaprenyl-diphospho-N-acetylmuramoyl-L-alanyl-D-glutamyl-meso-2,6-diaminopimeloyl-D-alanyl-D-alanine => Undecaprenyl-diphospho-N-acetylmuramoyl-(N-acetylglucosamine)-L-alanyl-D-glutamyl-meso-2,6-diaminopimeloyl-D-alanyl-D-alanine. Undecaprenyl-diphospho-N-acetylmuramoyl-L-alanyl-D-glutamyl-meso-2,6-diaminopimeloyl-D-alanyl-D-alanine + UDP-N-acetyl-alpha-D-glucosamine <=> Undecaprenyl-diphospho-N-acetylmuramoyl-(N-acetylglucosamine)-L-alanyl-D-glutamyl-meso-2,6-diaminopimeloyl-D-alanyl-D-alanine + UDP (R05032, EC 2.4.1.227). Catalysed by UDP-N-acetylglucosamine--N-acetylmuramyl-(pentapeptide) pyrophosphoryl-undecaprenol N-acetylglucosamine transferase: murG.
- UDP-N-acetyl-3-(1-carboxyvinyl)-D-glucosamine => UDP-N-acetylmuramate. UDP-N-acetylmuramate + NADP+ <=> UDP-N-acetyl-3-(1-carboxyvinyl)-D-glucosamine + NADPH + H+ (R03192, EC 1.3.1.98). Catalysed by UDP-N-acetylmuramate dehydrogenase: murB.
- D-Alanine <=> D-Alanyl-D-alanine. ATP + 2 D-Alanine <=> ADP + Orthophosphate + D-Alanyl-D-alanine (R01150, EC 6.3.2.4). Catalysed by D-alanine-D-alanine ligase: mts1-A (MVIS_3021), ddlB (MVIS_4183).
- trans,trans-Farnesyl diphosphate => di-trans,poly-cis-Undecaprenyl diphosphate. trans,trans-Farnesyl diphosphate + 8 Isopentenyl diphosphate <=> di-trans,poly-cis-Undecaprenyl diphosphate + 8 Diphosphate (R06447, EC 2.5.1.31). Catalysed by undecaprenyl diphosphate synthase: uppS (MVIS_3847).
- di-trans,poly-cis-Undecaprenyl diphosphate => di-trans,poly-cis-Undecaprenyl phosphate. di-trans,poly-cis-Undecaprenyl diphosphate + H2O <=> di-trans,poly-cis-Undecaprenyl phosphate + Orthophosphate (R05627, EC 3.6.1.27). Catalysed by undecaprenyl-diphosphatase: uppP (MVIS_0497).

Other genes on the map
- MVIS_4139: penicillin binding protein [K05366; EC 2.4.99.28, 3.4.16.4]
- MVIS_1656: penicillin-binding protein 1B [K05365; EC 2.4.99.28, 3.4.16.4]
- mrcB (MVIS_3551): penicillin-binding protein transpeptidase [K05365; EC 2.4.99.28, 3.4.16.4]
- ftsW (MVIS_4186): cell division protein FtsW [K03588; EC 2.4.99.28]
- mrdB (MVIS_0581): rod shape-determining protein RodA [K05837; EC 2.4.99.28]
- mrdA (MVIS_0582): penicillin-binding protein 2 [K05515; EC 3.4.16.4]
- ftsI (MVIS_4191): peptidoglycan synthetase FtsI precursor [K03587; EC 3.4.16.4]
- dacA (MVIS_0578): penicillin-binding protein 5 precursor (D-alanyl-D-alanin carboxypeptidase fraction A) [K07258; EC 3.4.16.4]
- dacB (MVIS_1632): D-alanyl-D-alanine carboxypeptidase dacB [K07259; EC 3.4.16.4, 3.4.21.-]

Compounds on the reference map, across all species
UDP-N-acetyl-alpha-D-glucosamine; D-Alanine; trans,trans-Farnesyl diphosphate; UDP-N-acetylmuramoyl-L-alanyl-D-glutamate; D-Alanyl-D-alanine; UDP-N-acetylmuramate; UDP-N-acetylmuramoyl-L-alanine; di-trans,poly-cis-Undecaprenyl diphosphate; UDP-N-acetyl-3-(1-carboxyvinyl)-D-glucosamine; UDPMurNAc(oyl-L-Ala-D-gamma-Glu-L-Lys-D-Ala-D-Ala); MurAc(oyl-L-Ala-D-gamma-Glu-L-Lys-D-Ala-D-Ala)-diphospho-undecaprenol; UDP-N-acetylmuramoyl-L-alanyl-gamma-D-glutamyl-meso-2,6-diaminopimelate; UDP-N-acetylmuramoyl-L-alanyl-D-glutamyl-6-carboxy-L-lysyl-D-alanyl-D-alanine; UDP-N-acetylmuramoyl-L-alanyl-gamma-D-glutamyl-L-lysine; Undecaprenyl-diphospho-N-acetylmuramoyl-(N-acetylglucosamine)-L-alanyl-gamma-D-glutamyl-L-lysyl-D-alanyl-D-alanine; Undecaprenyl-diphospho-N-acetylmuramoyl-(N-acetylglucosamine)-L-alanyl-D-isoglutaminyl-L-lysyl-D-alanyl-D-alanine; Undecaprenyl-diphospho-N-acetylmuramoyl-(N-acetylglucosamine)-L-alanyl-D-isoglutaminyl-L-lysyl-(glycyl)5-D-alanyl-D-alanine; Crosslinked peptidoglycan; Undecaprenyl-diphospho-N-acetylmuramoyl-L-alanyl-D-glutamyl-meso-2,6-diaminopimeloyl-D-alanyl-D-alanine; Undecaprenyl-diphospho-N-acetylmuramoyl-(N-acetylglucosamine)-L-alanyl-D-glutamyl-meso-2,6-diaminopimeloyl-D-alanyl-D-alanine; Undecaprenyl-diphospho-N-acetylmuramoyl-(N-acetylglucosamine)-L-alanyl-D-isoglutaminyl-L-lysyl-(glycyl)-D-alanyl-D-alanine; Undecaprenyl-diphospho-N-acetylmuramoyl-(N-acetylglucosamine)-L-alanyl-D-isoglutaminyl-L-lysyl-(glycyl)3-D-alanyl-D-alanine; Undecaprenyl-diphospho-N-acetylmuramoyl-(N-acetylglucosamine)-L-alanyl-gamma-D-glutamyl-L-lysyl-(L-alanyl-L-alanyl)-D-alanyl-D-alanine; Undecaprenyl-diphospho-N-acetylmuramoyl-(N-acetylglucosamine)-L-alanyl-gamma-D-glutamyl-L-lysyl-(L-alanyl)-D-alanyl-D-alanine; di-trans,poly-cis-Undecaprenyl phosphate; di-trans,poly-cis-Undecaprenol; UDP-N-acetyl-alpha-D-muramoyl-L-alanyl-L-glutamate

Related pathways
- D-Amino acid metabolism; Amino sugar and nucleotide sugar metabolism; Terpenoid backbone biosynthesis
